A KEGG organism pathway
Organism: Siminovitchia fortis (Prokaryotes > Bacteria > Bacilli > Siminovitchia)
Genes are placed on KEGG's reference pathway by orthology. The organism may not use every step.

Genes:
icd (QNH23_02835): NADP-dependent isocitrate dehydrogenase [K00031; EC 1.1.1.42]
QNH23_05395: hydroxymethylglutaryl-CoA lyase [K01640; EC 4.1.3.4]
QNH23_03045: long-chain-fatty-acid--CoA ligase [K01897; EC 6.2.1.3]
QNH23_09710: fatty acid--CoA ligase family protein [K01897; EC 6.2.1.3]
QNH23_07555: catalase [K03781; EC 1.11.1.6]
katA (QNH23_17265): catalase KatA [K03781; EC 1.11.1.6]
sodA (QNH23_04960): superoxide dismutase SodA [K04564; EC 1.15.1.1]
QNH23_01635: superoxide dismutase family protein [K04565; EC 1.15.1.1]
QNH23_14580: superoxide dismutase family protein [K04565; EC 1.15.1.1]

Name of this pathway: Peroxisome - Siminovitchia fortis
KEGG pathway sfor04146
Class: Cellular Processes > Transport and catabolism
